Penicillin and cephalosporin biosynthesis - Streptomyces scabiei
KEGG pathway scb00311
Organism: Streptomyces scabiei (Prokaryotes > Bacteria > Actinomycetota > Streptomyces)
Derived from the reference map by orthology, which does not show that the pathway is active here.
Class: Metabolism > Biosynthesis of other secondary metabolites

Penicillins (Penams) and cephalosporins (cephems) are beta-lactam antibiotics containing 6-aminopenicillanate (6-APA) and 7-aminocephalosporanate (7-ACA) nuclei, respectively. 6-APA and 7-ACA are key intermediates for a variety of semisynthetic penicillin and cephalosporin derivatives. Penicillins are produced only by fungi, while cephalosporins (including cephamycins) are produced by fungi and bacteria. Both antibiotics are synthesized from L-2-aminoadipate, L-cysteine and L-valine through a common pathway. It starts with the condensation of these three amino acids by the non-ribosomal peptide synthetase to form the tripeptide delta-(L-2-aminoadipyl)-L-cysteinyl-D-valine (ACV). The linear ACV tripeptide is then converted to bicyclic isopenicillin N by isopenicillin N synthase, in which the beta-lactam ring is formed. Isopenicillin N is the branch point of penicillin and cephalosporin pathways.

## Reactions
* Cephalosporin C => Deacetylcephalosporin C. Cephalosporin C + H2O <=> Deacetylcephalosporin C + Acetate (R03062, EC 3.1.1.41). Catalysed by cephalosporin-C deacetylase: SCAB_83671.
* Cephalosporin C => (7R)-7-(5-Carboxy-5-oxopentanoyl)aminocephalosporinate. Cephalosporin C + H2O + Oxygen <=> (7R)-7-(5-Carboxy-5-oxopentanoyl)aminocephalosporinate + Ammonia + Hydrogen peroxide (R07400, EC 1.4.3.3). Catalysed by D-amino-acid oxidase: SCAB_13211.
* Penicillin => 6-Aminopenicillanate. Penicillin + H2O <=> Carboxylate + 6-Aminopenicillanate (R02170, EC 3.5.1.11). Catalysed by penicillin G amidase: SCAB_47411, SCAB_53111.
* Penicillin => Penicilloic acid. Penicillin + H2O <=> Penicilloic acid (R06363, EC 3.5.2.6). Catalysed by beta-lactamase class A: SCAB_38731.

## Compounds on the reference map, across all species
L-Cysteine; L-Valine; Penicillin; Cephalosporin C; L-2-Aminoadipate; 6-Aminopenicillanate; Deacetylcephalosporin C; (7R)-7-(5-Carboxy-5-oxopentanoyl)aminocephalosporinate; delta-(L-2-Aminoadipyl)-L-cysteinyl-D-valine; Isopenicillin N; Penicillin N; Deacetoxycephalosporin C; Cephamycin C; Penicilloic acid; O-Carbamoyl-deacetylcephalosporin C; 7a-Hydroxy-O-carbamoyl-deacetylcephalosporin C; 7-Aminocephalosporanic acid; (7R)-7-(4-Carboxybutanamido)cephalosporanate

## Related pathways
* Lysine degradation
